AGORA2 Coprococcus comes ERR1022290: Vitamin B6 metabolism
Organism: Coprococcus comes ERR1022290
7 reactions and 4 genes.

- D-Erythrose 4-phosphate + H2O + NAD+ <=> 4-Phospho-D-erythronate + 2 H+ + NADH in the cytosol. Erythrose 4-phosphate dehydrogenase (EC 1.2.1.72), encoded by ERR1022290.contigs.RAST.CDS.455.
- Glyceraldehyde 3-phosphate + L-glutamine + D-ribulose 5-phosphate(2-) => L-glutamate + 3 H2O + H+ + phosphate + Pyridoxal 5-phosphate in the cytosol. Pyridoxine biosynthesis glutamine amidotransferase (EC 2.4.2.-), no gene assigned.
- L-glutamate + 2-Oxo-3-hydroxy-4-phosphobutanoate <=> 2-Oxoglutarate + O-Phospho-4-hydroxy-L-threonine in the cytosol. O-Phospho-4-hydroxy-L-threonine:2-oxoglutarate aminotransferase (EC 2.6.1.52), encoded by ERR1022290.contigs.RAST.CDS.2389.
- H2O + O-Phospho-4-hydroxy-L-threonine => 4-Hydroxy-L-threonine + phosphate in the cytosol. 4-Hydroxy-L-threonine synthase (EC 4.2.3.1), encoded by ERR1022290.contigs.RAST.CDS.2938.
- ATP + Pyridoxamine => ADP + H+ + Pyridoxamine 5-phosphate in the cytosol. Pyridoxamine Kinase (EC 2.7.1.35), encoded by ERR1022290.contigs.RAST.CDS.1282.
- ATP + Pyridoxal => ADP + H+ + Pyridoxal 5-phosphate in the cytosol. Pyridoxal Kinase (EC 2.7.1.35), encoded by ERR1022290.contigs.RAST.CDS.1282.
- ATP + Pyridoxine => ADP + H+ + Pyridoxine 5-phosphate in the cytosol. Pyridoxine Kinase (EC 2.7.1.35), encoded by ERR1022290.contigs.RAST.CDS.1282.

Genes: ERR1022290.contigs.RAST.CDS.2938, ERR1022290.contigs.RAST.CDS.455, ERR1022290.contigs.RAST.CDS.2389, ERR1022290.contigs.RAST.CDS.1282